A KEGG organism pathway
Organism: Asaia platycodi JCM 25414
Projected from a reference pathway through KEGG orthologs, so not all of it need apply to this organism.
Only part of this genome's gene assignments is listed here.

Genes:
* atpA (JCM25414A_10390): F-type H+/Na+-transporting ATPase subunit alpha [K02111; EC 7.1.2.2, 7.2.2.1]

Name of this pathway: Photosynthesis - Asaia platycodi JCM 25414
KEGG pathway aply00195
Class: Metabolism > Energy metabolism

Photosynthesis in green plants and specialized bacteria is the process of utilizing light energy to synthesize organic compounds from carbon dioxide and water. It consists of the light dependent part (light reaction) and the light independent part (dark reaction, carbon fixation). The light reaction takes place in thylakoid, a membrane-bound compartment inside chloroplasts and cyanobacteria. The light energy is used by photosystems I and II to generate proton motive force and reducing power (NADPH or NADH). The proton motive force is used by ATP synthase to generate ATP, essentially in the same way as the mitochondrial respiratory chain. The supplies of ATP and NAD(P)H are then used to fix carbon dioxide.
